Organism: Amblyomma triste. Proteins placed by automatic annotation (unreviewed entries).

Member: fructose-bisphosphatase (EC 3.1.3.11). Genes: A0A023GIQ1, A0A023GIQ9, A0A023GKX6, A0A023GLS2
  beta-D-fructose 1,6-bisphosphate + H2O = beta-D-fructose 6-phosphate + phosphate [RHEA:11064]
Member: triose-phosphate isomerase (EC 5.3.1.1). Genes: A0A023GGS5
  D-glyceraldehyde 3-phosphate = dihydroxyacetone phosphate [RHEA:18585]
Other members. Genes: A0A023GJ40

Pathway: gluconeogenesis (carbohydrate biosynthesis) in Amblyomma triste.
